Organism: Hordeum vulgare
Source: MapMan bin assignment (PLAZA 5.0)

Genes assigned to this bin (5):
Horvu_MOREX_7H01G369300 Horvu_MOREX_2H01G535200 Horvu_MOREX_3H01G556500 Horvu_MOREX_2H01G219400 Horvu_MOREX_2H01G406000

MapMan bin: RNA processing > mRNA sequestration > mRNA endoribonuclease (G3BP)
Identifier: 16.8.1
Parent bin: RNA processing > mRNA sequestration
